Pathway: Biosynthesis of siderophore group nonribosomal peptides - Lentzea xerophila
KEGG pathway lxr01053
Organism: Lentzea xerophila (Prokaryotes > Bacteria > Actinomycetota > Lentzea)
Derived from the reference map by orthology, which does not show that the pathway is active here.
Only part of this genome's gene assignments is listed here.
Class: Metabolism > Metabolism of terpenoids and polyketides

## Reactions
* Chorismate <=> Isochorismate (R01717, EC 5.4.4.2). Catalysed by menaquinone-specific isochorismate synthase: ACRSBM_42825.
